Lipoate biosynthesis in Flavobacterium johnsoniae UW101 ATCC 17061

Genome GCF_000016645.1 (Bacteroidota); 2 of 3 orthologous groups present.

- LipA, Lipoate synthase (COG0320; EC 2.8.1.8): FJOH_RS01220 (WP_012022335.1, 288 aa)
  [[Fe-S] cluster scaffold protein carrying a second [4Fe-4S](2+) cluster] + N(6)-octanoyl-L-lysyl-[protein] + 2 oxidized [2Fe-2S]-[ferredoxin] + 2 S-adenosyl-L-methionine + 4 H(+) = [[Fe-S] cluster scaffold protein] + N(6)-[(R)-dihydrolipoyl]-L-lysyl-[protein] + 4 Fe(3+) + 2 hydrogen sulfide + 2 5'-deoxyadenosine + 2 L-methionine + 2 reduced [2Fe-2S]-[ferredoxin]
- LipB, Lipoate-protein ligase B (COG0321; EC 2.3.1.181): FJOH_RS09985 (WP_012023998.1, 232 aa)
  octanoyl-[ACP] + L-lysyl-[protein] = N(6)-octanoyl-L-lysyl-[protein] + holo-[ACP] + H(+)
Not found in this genome: LplA (COG0095)
